Glycerol degradation via glycerol kinase pathway in Prolemur simus

Class: Polyol metabolism. Proteins placed by automatic annotation (unreviewed entries).

Sub-pathway: sn-glycerol 3-phosphate from glycerol
Step 1 of 1: glycerol kinase (EC 2.7.1.30). Genes: GK2 (A0A8C9AFA6), GK5 (A0A8C9DHM9)
  glycerol + ATP = sn-glycerol 3-phosphate + ADP + H(+) [RHEA:21644]

Not placed at a step:
Other members. Genes: ENSPSMG00000007863.1 (A0A8C8YZP1)
